A KEGG organism pathway
Organism: Chloroflexus aurantiacus (Prokaryotes > Bacteria > Chloroflexota > Chloroflexus)
The steps and any description are KEGG's general ones. This genome's genes are matched to them by orthology.

[Reactions]
Daidzin => Daidzein. Daidzin + H2O <=> Daidzein + beta-D-Glucose (R13051, EC 3.2.1.21). Catalysed by beta-glucosidase: Caur_0379, Caur_1073, Caur_1075, Caur_3869; beta-glucosidase: Caur_0360, Caur_1548.
Genistin => Genistein. Genistin + H2O <=> Genistein + beta-D-Glucose (R13052, EC 3.2.1.21). Catalysed by beta-glucosidase: Caur_0379, Caur_1073, Caur_1075, Caur_3869; beta-glucosidase: Caur_0360, Caur_1548.
Rutin => Isoquercitrin. Rutin + H2O <=> Isoquercitrin + beta-L-Rhamnose (R13063, EC 3.2.1.40). Catalysed by alpha-L-rhamnosidase: Caur_0361.
Isoquercitrin => Quercetin. Isoquercitrin + H2O <=> Quercetin + beta-D-Glucose (R13065, EC 3.2.1.21). Catalysed by beta-glucosidase: Caur_0379, Caur_1073, Caur_1075, Caur_3869; beta-glucosidase: Caur_0360, Caur_1548.
Naringin => Naringenin 7-O-beta-D-glucoside. Naringin + H2O <=> Naringenin 7-O-beta-D-glucoside + beta-L-Rhamnose (R13064, EC 3.2.1.40). Catalysed by alpha-L-rhamnosidase: Caur_0361.
Naringenin 7-O-beta-D-glucoside => Naringenin. Naringenin 7-O-beta-D-glucoside + H2O <=> Naringenin + beta-D-Glucose (R13081, EC 3.2.1.21). Catalysed by beta-glucosidase: Caur_0379, Caur_1073, Caur_1075, Caur_3869; beta-glucosidase: Caur_0360, Caur_1548.

The pathway described above: Degradation of flavonoids - Chloroflexus aurantiacus
KEGG pathway cau00946
Class: Metabolism > Biosynthesis of other secondary metabolites
